Organism: Rhodobacter aestuarii. Proteins placed by automatic annotation (unreviewed entries).

Sub-pathway: acetyl-CoA from acetate
Step 1 of 2: acetate kinase (EC 2.7.2.1). Genes: ackA (SAMN05421580_11242, A0A1N7Q070), ackA (SAMN05421580_11475, A0A1N7Q9R7)
  acetate + ATP = acetyl phosphate + ADP [RHEA:11352]

Pathway: acetyl-CoA biosynthesis (metabolic intermediate biosynthesis) in Rhodobacter aestuarii.
